Marfan Syndrome, Autosomal Recessive
Mus musculus, Rat Genome Database disease ontology annotations

Identifier: DOID:9007529
Synonyms: RECESSIVE MARFANOID SYNDROME WITH SEVERE HERNIATION
Parent terms: is a Marfan syndrome
Evidence codes: ISO sequence orthology

Genes annotated directly (1):
- Efemp1 (epidermal growth factor-containing fibulin-like extracellular matrix protein 1): ISO from ClinVar PMID:28492532
